EMBL GEMs Loktanella sediminum DSM 28715: Glyoxylate and dicarboxylate metabolism
Organism: Loktanella sediminum DSM 28715
3 reactions and 6 genes.
The model file names no subsystems; reactions are grouped by the subsystem or pathway that their identifiers have in BiGG, VMH, KEGG or MetaCyc, so a group may be only a fragment of its pathway.

- Glycolate + O2 -> Glyoxylate + Hydrogen peroxide in the cytosol. Glycolate oxidase (EC 1.1.3.15), encoded by WP_072902069.1 and WP_072902071.1 and WP_072902234.1.
- Glyoxylate + H2O + NAD+ -> 2 H+ + NADH + Oxalate in the cytosol. Glyoxylate oxidase, encoded by WP_072899411.1 or WP_072902099.1.
- Glycine + H2O + O2 -> Glyoxylate + Hydrogen peroxide + Ammonium in the cytosol. Glycine oxidase (EC 1.4.3.19, 1.4.3.3), encoded by WP_072900624.1.

Genes: WP_072899411.1, WP_072902099.1, WP_072902069.1, WP_072902071.1, WP_072902234.1, WP_072900624.1